Organism: Gallibacterium salpingitidis. Proteins placed by automatic annotation (unreviewed entries).

Member: tRNA (guanine(46)-N(7))-methyltransferase (EC 2.1.1.33). Genes: trmB (QS62_11095, A0A1A7NLR1)
  guanosine(46) in tRNA + S-adenosyl-L-methionine = N(7)-methylguanosine(46) in tRNA + S-adenosyl-L-homocysteine [RHEA:42708]

Pathway: N(7)-methylguanine-tRNA biosynthesis (trna modification) in Gallibacterium salpingitidis.
